Tetrahydrofolate interconversion in Segatella buccae ATCC 33574

Class: One-carbon metabolism. Proteins placed by automatic annotation (unreviewed entries).

Member: glycine hydroxymethyltransferase (EC 2.1.2.1). Genes: glyA (HMPREF6485_0027, E6K342)
  (6R)-5,10-methylene-5,6,7,8-tetrahydrofolate + glycine + H2O = (6S)-5,6,7,8-tetrahydrofolate + L-serine [RHEA:15481]
Member: methylenetetrahydrofolate reductase (NADH) (EC 1.5.1.54); methylenetetrahydrofolate reductase [NAD(P)H] (EC 1.5.1.20). Genes: metF (HMPREF6485_0169, E6K3L6)
  (6S)-5-methyl-5,6,7,8-tetrahydrofolate + NAD(+) = (6R)-5,10-methylene-5,6,7,8-tetrahydrofolate + NADH + H(+) [RHEA:19821]
Member: methylenetetrahydrofolate dehydrogenase (NADP(+)) (EC 1.5.1.5); methenyltetrahydrofolate cyclohydrolase (EC 3.5.4.9). Genes: folD (HMPREF6485_1701, E6K8C2)
  (6R)-5,10-methylene-5,6,7,8-tetrahydrofolate + NADP(+) = (6R)-5,10-methenyltetrahydrofolate + NADPH [RHEA:22812]
  (6R)-5,10-methenyltetrahydrofolate + H2O = (6R)-10-formyltetrahydrofolate + H(+) [RHEA:23700]
